Cytoskeleton organisation > actin and tubulin folding > Prefoldin co-chaperone complex > component PFD2
Chlamydomonas reinhardtii, MapMan bin assignment (PLAZA 5.0)

Identifier: 20.3.2.2
Parent bin: Cytoskeleton organisation > actin and tubulin folding > Prefoldin co-chaperone complex

Genes assigned to this bin (1):
- CHLRE_07g342250v5 (uncharacterized protein)
